Organism: Bacteroides sp. 1_1_30
Category: Metabolite Pathway / Metabolic
Propagated by homology from SMP0002044

Summary
The degradation of N-acetylneuraminate begins with its incorporation into the cytosol through a hydrogen symporter. Once inside the cytosol it is degraded by a N-acetylneuraminate lyase resulting in a release of a pyruvic acid and N-acetymannosamine. The latter compound is phosphorylated by an ATP driven N-Acetylmannosamine kinase resulting in the release of an ADP, a hydrogen ion and a N-Acetyl-D-mannosamine 6-phosphate. This phosphorylated compound is then metabolized by a putative N-acetylmannosamine-6-phosphate 2-epimerase resulting in the release of a N-Acetyl-D-glucosamine 6-phosphate. This compound is then deacetylated through a N-acetylglucosamine-6-phosphate deacetylase resulting in the release of an Acetic acid and a glucosamine 6-phosphate This compound can then be deaminated through a glucosamine-6-phosphate deaminase resulting in the release of an ammonium and a beta-D-fructofuranose 6-phosphate which can then be incorporated into the glycolysis pathway.

Reactions among these elements
1. N-Acetyl-D-Glucosamine 6-Phosphate + Water => Acetic acid + Glucosamine 6-phosphate; catalysed by N-acetylglucosamine-6-phosphate deacetylase
2. Glucosamine 6-phosphate => D-glucosamine 6-phosphate
3. D-glucosamine 6-phosphate + Water => Ammonium + β-D-fructofuranose 6-phosphate; catalysed by glucosamine-6-phosphate deaminase
4. Glucosamine 6-phosphate + Water => Ammonium + β-D-fructofuranose 6-phosphate; catalysed by glucosamine-6-phosphate deaminase
5. N-Acetyl-D-Glucosamine 6-Phosphate + Water => D-glucosamine 6-phosphate + Acetic acid; catalysed by N-acetylglucosamine-6-phosphate deacetylase
6. N-Acetylneuraminic acid => N-Acetylmannosamine + Pyruvic acid; catalysed by N-acetylneuraminate lyase

Proteins
N-acetylneuraminate lyase; Glucokinase; Inosine-5'-monophosphate dehydrogenase; N-acetylglucosamine-6-phosphate deacetylase; Glucosamine-6-phosphate deaminase; Pyruvate dehydrogenase

Genes in the diagram
HMPREF0127_03607, HMPREF0127_04077, HMPREF0127_04346, guaB, HMPREF0127_00003, nagB

Compounds and other labels in the diagram
Acetic acid; Adenosine diphosphate; Adenosine triphosphate; Ammonium; D-glucosamine 6-phosphate; Glucosamine 6-phosphate; Hydrogen Ion; N-Acetyl-D-Glucosamine 6-Phosphate; N-Acetyl-D-mannosamine 6-phosphate; N-Acetylmannosamine; N-Acetylneuraminic acid; Protein; Pyruvic acid; Water; β-D-fructofuranose 6-phosphate

Pathway: N-Acetylneuraminate, N-Acetylmannosamine, and N-Acetylglucosamine Degradation (SMP0645552)